Organism: Methylobacterium gossipiicola. Proteins placed by automatic annotation (unreviewed entries).

Sub-pathway: glycolate from 2-phosphoglycolate
Step 1 of 1: phosphoglycolate phosphatase (EC 3.1.3.18). Genes: SAMN05192565_11756 (A0A1I2VT88)
  2-phosphoglycolate + H2O = glycolate + phosphate [RHEA:14369]

Pathway: glycolate biosynthesis (organic acid metabolism) in Methylobacterium gossipiicola.
